EMBL GEMs Halodesulfovibrio marinisediminis DSM 17456: Threonine and Lysine Metabolism
Organism: Halodesulfovibrio marinisediminis DSM 17456
13 reactions and 12 genes.
The model file names no subsystems; reactions are grouped by the subsystem or pathway that their identifiers have in BiGG, VMH, KEGG or MetaCyc, so a group may be only a fragment of its pathway.

1. Aspartate kinase, EC 2.7.2.4
   L-Aspartate + ATP ⇌ 4-Phospho-L-aspartate + ADP  (cytosol)
   Genes: WP_074215442.1

2. Aspartate-semialdehyde dehydrogenase, EC 1.2.1.11
   L-Aspartate 4-semialdehyde + NADP+ + Phosphate ⇌ 4-Phospho-L-aspartate + H+ + NADPH  (cytosol)
   Genes: WP_074217899.1

3. L-allo-threonine dehydrogenase, EC 1.1.1.381
   L-Allo-threonine + NADP+ ⇌ L-2-Amino-3-oxobutanoate + H+ + NADPH  (cytosol)
   Genes: WP_074215123.1 or WP_074215379.1

4. Homoserine dehydrogenase (NADPH), EC 1.1.1.3
   L-Homoserine + NADP+ ⇌ L-Aspartate 4-semialdehyde + H+ + NADPH  (cytosol)
   Genes: WP_074217555.1

5. Dihydrodipicolinate synthase
   L-Aspartate 4-semialdehyde + Pyruvate → 2,3-Dihydrodipicolinate + H+ + 2 H2O  (cytosol)
   Genes: WP_074217218.1

6. Dihydrodipicolinate reductase (NADPH), EC 1.3.1.26
   2,3-Dihydrodipicolinate + H+ + NADPH → NADP+ + 2,3,4,5-Tetrahydrodipicolinate  (cytosol)
   Genes: WP_074215547.1

7. Tetrahydrodipicolinate succinylase, EC 2.3.1.117
   H2O + Succinyl-CoA + 2,3,4,5-Tetrahydrodipicolinate → CoA + N-Succinyl-2-L-amino-6-oxoheptanedioate  (cytosol)

8. Succinyldiaminopimelate transaminase, EC 2.6.1.17
   2-Oxoglutarate + N-Succinyl-LL-2,6-diaminoheptanedioate ⇌ L-Glutamate + N-Succinyl-2-L-amino-6-oxoheptanedioate  (cytosol)
   Genes: WP_074215578.1

9. Homoserine kinase, EC 2.7.1.39
   ATP + L-Homoserine → ADP + H+ + O-Phospho-L-homoserine  (cytosol)

10. Threonine synthase, EC 4.2.3.1
   H2O + O-Phospho-L-homoserine → Phosphate + L-Threonine  (cytosol)
   Genes: WP_074215977.1

11. Succinyl-diaminopimelate desuccinylase, EC 3.5.1.18
   H2O + N-Succinyl-LL-2,6-diaminoheptanedioate → LL-2,6-Diaminoheptanedioate + Succinate  (cytosol)
   Genes: WP_074217208.1

12. Diaminopimelate epimerase, EC 5.1.1.7
   LL-2,6-Diaminoheptanedioate ⇌ Meso-2,6-Diaminoheptanedioate  (cytosol)
   Genes: WP_074217217.1

13. Diaminopimelate decarboxylase, EC 4.1.1.20
   Meso-2,6-Diaminoheptanedioate + H+ → CO2 + L-Lysine  (cytosol)
   Genes: WP_074217608.1

Genes: WP_074217899.1, WP_074215442.1, WP_074215123.1, WP_074215379.1, WP_074217608.1, WP_074217217.1, WP_074215547.1, WP_074217218.1, WP_074217555.1, WP_074217208.1, WP_074215578.1, WP_074215977.1